XMP biosynthesis via de novo pathway in Galactobacter caseinivorans

Class: Purine metabolism. Proteins placed by automatic annotation (unreviewed entries).

Sub-pathway: XMP from IMP
Step 1 of 1: IMP dehydrogenase (EC 1.1.1.205). Genes: guaB (DWQ67_01315, A0A496PM27)
  IMP + NAD(+) + H2O = XMP + NADH + H(+) [RHEA:11708]
